Organism: Pseudohongiella spirulinae. Proteins placed by automatic annotation (unreviewed entries).

Sub-pathway: GDP-alpha-D-mannose from alpha-D-mannose 1-phosphate (GTP route)
Step 1 of 1: mannose-1-phosphate guanylyltransferase (EC 2.7.7.13); mannose-6-phosphate isomerase (EC 5.3.1.8). Genes: PS2015_517 (A0A0S2KAT3)
  alpha-D-mannose 1-phosphate + GTP + H(+) = GDP-alpha-D-mannose + diphosphate [RHEA:15229]
  D-mannose 6-phosphate = D-fructose 6-phosphate [RHEA:12356]

Pathway: GDP-alpha-D-mannose biosynthesis (nucleotide-sugar biosynthesis) in Pseudohongiella spirulinae.
